A KEGG organism pathway
Organism: Phocoenobacter skyensis (Prokaryotes > Bacteria > other Gammaproteobacteria > Phocoenobacter)
Derived from the reference map by orthology, which does not show that the pathway is active here.

Reactions:
* 2-Oxo-3-hydroxy-4-phosphobutanoate <=> O-Phospho-4-hydroxy-L-threonine. O-Phospho-4-hydroxy-L-threonine + 2-Oxoglutarate <=> 2-Oxo-3-hydroxy-4-phosphobutanoate + L-Glutamate (R05085, EC 2.6.1.52). Catalysed by phosphoserine aminotransferase: A6B44_04050.
* Pyridoxine phosphate => Pyridoxal phosphate. Pyridoxine phosphate + Oxygen <=> Hydrogen peroxide + Pyridoxal phosphate (R00278, EC 1.4.3.5). Catalysed by pyridoxamine 5'-phosphate oxidase: A6B44_06935.
* D-Ribose 5-phosphate + D-Glyceraldehyde 3-phosphate + L-Glutamine => Pyridoxal phosphate. D-Ribose 5-phosphate + D-Glyceraldehyde 3-phosphate + L-Glutamine <=> Pyridoxal phosphate + L-Glutamate + 3 H2O + Orthophosphate (R10089, EC 4.3.3.6). Catalysed by pyridoxal 5'-phosphate synthase pdxS subunit: A6B44_04010; pyridoxal 5'-phosphate synthase pdxT subunit: A6B44_04005.
* O-Phospho-4-hydroxy-L-threonine => 4-Hydroxy-L-threonine. O-Phospho-4-hydroxy-L-threonine + H2O <=> 4-Hydroxy-L-threonine + Orthophosphate (R05086, EC 4.2.3.1). Catalysed by threonine synthase: A6B44_00240.
* Pyridoxal => Pyridoxal phosphate. ATP + Pyridoxal <=> ADP + Pyridoxal phosphate (R00174, EC 2.7.1.35). Catalysed by pyridoxine kinase: A6B44_00570.
* Pyridoxal phosphate => Pyridoxal. Pyridoxal phosphate + H2O <=> Pyridoxal + Orthophosphate (R00173, EC 3.1.3.74). Catalysed by pyridoxal phosphatase: A6B44_06300; sugar-phosphatase / pyridoxal phosphatase: A6B44_07810.
* Pyridoxine <=> Pyridoxal. Pyridoxine + Oxygen <=> Pyridoxal + Hydrogen peroxide (R01711, EC 1.4.3.5). Catalysed by pyridoxamine 5'-phosphate oxidase: A6B44_06935.
* Pyridoxine => Pyridoxine phosphate. ATP + Pyridoxine <=> ADP + Pyridoxine phosphate (R01909, EC 2.7.1.35). Catalysed by pyridoxine kinase: A6B44_00570.
* Pyridoxine phosphate => Pyridoxine. Pyridoxine + Orthophosphate <=> Pyridoxine phosphate + H2O (R01911, EC 3.1.3.74). Catalysed by sugar-phosphatase / pyridoxal phosphatase: A6B44_07810.
* Pyridoxamine phosphate => Pyridoxal phosphate. Pyridoxamine phosphate + H2O + Oxygen <=> Pyridoxal phosphate + Ammonia + Hydrogen peroxide (R00277, EC 1.4.3.5). Catalysed by pyridoxamine 5'-phosphate oxidase: A6B44_06935.
* Pyridoxamine <=> Pyridoxal. Pyridoxamine + H2O + Oxygen <=> Pyridoxal + Ammonia + Hydrogen peroxide (R01710, EC 1.4.3.5). Catalysed by pyridoxamine 5'-phosphate oxidase: A6B44_06935.
* Pyridoxamine => Pyridoxamine phosphate. ATP + Pyridoxamine <=> ADP + Pyridoxamine phosphate (R02493, EC 2.7.1.35). Catalysed by pyridoxine kinase: A6B44_00570.

This pathway is Vitamin B6 metabolism - Phocoenobacter skyensis.
KEGG pathway psky00750
Class: Metabolism > Metabolism of cofactors and vitamins

Modules complete in this genome:
* Pyridoxal phosphate biosynthesis, R5P + glyceraldehyde-3P + glutamine => pyridoxal-P (M00916)
